N-acetylmuramate degradation in Kitasatospora atroaurantiaca

Class: Amino-sugar metabolism. Proteins placed by automatic annotation (unreviewed entries).

Member: N-acetylmuramic acid 6-phosphate etherase (EC 4.2.1.126). Genes: murQ (FB465_2344, A0A561EP03)
  N-acetyl-D-muramate 6-phosphate + H2O = N-acetyl-D-glucosamine 6-phosphate + (R)-lactate [RHEA:26410]
